Glycerophospholipid metabolism - Akanthomyces muscarius
KEGG pathway amus00564
Organism: Akanthomyces muscarius (Eukaryotes > Fungi > Ascomycetes > Sordariomycetes)
Projected from a reference pathway through KEGG orthologs, so not all of it need apply to this organism.
Class: Metabolism > Lipid metabolism

Reactions:
  Phosphatidate => 1,2-Diacyl-sn-glycerol. Phosphatidate + H2O <=> 1,2-Diacyl-sn-glycerol + Orthophosphate (R02239, EC 3.1.3.4). Catalysed by phosphatidate phosphatase LPIN: LMH87_006109; diacylglycerol diphosphate phosphatase / phosphatidate phosphatase: LMH87_003375.
  1,2-Diacyl-sn-glycerol => Phosphatidate. CTP + 1,2-Diacyl-sn-glycerol <=> CDP + Phosphatidate (R09944, EC 2.7.1.174). Catalysed by diacylglycerol kinase (CTP): LMH87_000419.
  Phosphatidylcholine => Choline phosphate + 1,2-Diacyl-sn-glycerol. Phosphatidylcholine + H2O <=> 1,2-Diacyl-sn-glycerol + Choline phosphate (R01312, EC 3.1.4.3). Catalysed by phospholipase C: LMH87_001326.
  Phosphatidylcholine => 1-Acyl-sn-glycero-3-phosphocholine. Phosphatidylcholine + H2O <=> 1-Acyl-sn-glycero-3-phosphocholine + Fatty acid (R01315, EC 3.1.1.4). Catalysed by TAG lipase / steryl ester hydrolase / phospholipase A2 / LPA acyltransferase: LMH87_005906.
  1-Acyl-sn-glycero-3-phosphocholine => Phosphatidylcholine. Acyl-CoA + 1-Acyl-sn-glycero-3-phosphocholine <=> CoA + Phosphatidylcholine (R01318, EC 2.3.1.23). Catalysed by lysophospholipid acyltransferase: LMH87_008193.
  sn-Glycerol 3-phosphate <=> Glycerone phosphate. sn-Glycerol 3-phosphate + NAD+ <=> Glycerone phosphate + NADH + H+ (R00842, EC 1.1.1.8). Catalysed by glycerol-3-phosphate dehydrogenase (NAD+): LMH87_010580.
  Acylglycerone phosphate => 1-Acyl-sn-glycerol 3-phosphate. 1-Acyl-sn-glycerol 3-phosphate + NADP+ <=> Acylglycerone phosphate + NADPH + H+ (R02756, EC 1.1.1.101). Catalysed by 1-acylglycerone phosphate reductase: LMH87_007047, LMH87_010204, LMH87_010341.
  1-Acyl-sn-glycerol 3-phosphate => Phosphatidate. Phosphatidate + CoA <=> 1-Acyl-sn-glycerol 3-phosphate + Acyl-CoA (R02241, EC 2.3.1.51). Catalysed by lysophosphatidate acyltransferase: LMH87_008994; lysophospholipid acyltransferase: LMH87_008193; TAG lipase / steryl ester hydrolase / phospholipase A2 / LPA acyltransferase: LMH87_005906; 1-acylglycerol-3-phosphate O-acyltransferase: LMH87_007832.
  sn-Glycerol 3-phosphate <=> Glycerone phosphate. sn-Glycerol 3-phosphate + FAD <=> Glycerone phosphate + FADH2 (R00848, EC 1.1.5.3). Catalysed by glycerol-3-phosphate dehydrogenase: LMH87_003360, LMH87_009779.
  sn-Glycerol 3-phosphate => 1-Acyl-sn-glycerol 3-phosphate. sn-Glycerol 3-phosphate + Acyl-CoA <=> 1-Acyl-sn-glycerol 3-phosphate + CoA (R00851, EC 2.3.1.15). Catalysed by glycerol-3-phosphate O-acyltransferase / dihydroxyacetone phosphate acyltransferase: LMH87_010931.
  Phosphatidylethanolamine => Ethanolamine phosphate + 1,2-Diacyl-sn-glycerol. Phosphatidylethanolamine + H2O <=> 1,2-Diacyl-sn-glycerol + Ethanolamine phosphate (R02052, EC 3.1.4.3). Catalysed by phospholipase C: LMH87_001326.
  Phosphatidylethanolamine => 1-Acyl-sn-glycero-3-phosphoethanolamine. Phosphatidylethanolamine + H2O <=> 1-Acyl-sn-glycero-3-phosphoethanolamine + Fatty acid (R02053, EC 3.1.1.4). Catalysed by TAG lipase / steryl ester hydrolase / phospholipase A2 / LPA acyltransferase: LMH87_005906.
  1-Acyl-sn-glycero-3-phosphoethanolamine => Phosphatidylethanolamine. Phosphatidylethanolamine + CoA <=> 1-Acyl-sn-glycero-3-phosphoethanolamine + Acyl-CoA (R04480, EC 2.3.1.23). Catalysed by lysophospholipid acyltransferase: LMH87_008193.
  Phosphatidylglycerol => 1,2-Diacyl-sn-glycerol + 1,2-Diacyl-sn-glycerol. Phosphatidylglycerol + H2O <=> 1,2-Diacyl-sn-glycerol + sn-Glycerol 3-phosphate (R02027, EC 3.1.4.3). Catalysed by phospholipase C: LMH87_001326.
  1-Acylglycerophosphoinositol => 1-Phosphatidyl-D-myo-inositol. Acyl-CoA + 1-Acylglycerophosphoinositol <=> CoA + 1-Phosphatidyl-D-myo-inositol (R09034, EC 2.3.1.-). Catalysed by lysophospholipid acyltransferase: LMH87_008193.
  1-Acyl-sn-glycero-3-phosphoserine => Phosphatidylserine. Acyl-CoA + 1-Acyl-sn-glycero-3-phosphoserine <=> CoA + Phosphatidylserine (R09035, EC 2.3.1.-). Catalysed by lysophospholipid acyltransferase: LMH87_008193.
  1-Acyl-sn-glycero-3-phosphoglycerol => Phosphatidylglycerol. Acyl-CoA + 1-Acyl-sn-glycero-3-phosphoglycerol <=> CoA + Phosphatidylglycerol (R09036, EC 2.3.1.-). Catalysed by lysophospholipid acyltransferase: LMH87_008193.

Modules complete in this genome:
  Phosphatidylcholine (PC) biosynthesis, PE => PC (M00091)
  Phosphatidylethanolamine (PE) biosynthesis, ethanolamine => PE (M00092)
  Phosphatidylethanolamine (PE) biosynthesis, PA => PS => PE (M00093)
